Pectin degradation in Parapedobacter koreensis

Class: Glycan metabolism. Proteins placed by automatic annotation (unreviewed entries).

Sub-pathway: 2-dehydro-3-deoxy-D-gluconate from pectin
Step 4 of 5: 5-dehydro-4-deoxy-D-glucuronate isomerase (EC 5.3.1.17). Genes: kduI (SAMN05421740_10545, A0A1H7PXD8)
  5-dehydro-4-deoxy-D-glucuronate = 3-deoxy-D-glycero-2,5-hexodiulosonate [RHEA:23896]
